A KEGG organism pathway
Organism: Ralstonia nicotianae (Prokaryotes > Bacteria > Betaproteobacteria > Ralstonia)
Genes are placed on KEGG's reference pathway by orthology. The organism may not use every step.

## Reactions
* L-Glutamate => L-Glutamyl 5-phosphate. ATP + L-Glutamate <=> ADP + L-Glutamyl 5-phosphate (R00239, EC 2.7.2.11). Catalysed by glutamate 5-kinase: GO999_02860.
* L-Glutamyl 5-phosphate => L-Glutamate 5-semialdehyde. L-Glutamate 5-semialdehyde + Orthophosphate + NADP+ <=> L-Glutamyl 5-phosphate + NADPH + H+ (R03313, EC 1.2.1.41). Catalysed by glutamate-5-semialdehyde dehydrogenase: GO999_03245.

Name of this pathway: Carbapenem biosynthesis - Ralstonia nicotianae
KEGG pathway rnc00332
Class: Metabolism > Biosynthesis of other secondary metabolites
